A KEGG organism pathway
Organism: Phenylobacterium parvum (Prokaryotes > Bacteria > Alphaproteobacteria > Phenylobacterium)
Genes are placed on KEGG's reference pathway by orthology. The organism may not use every step.
Only part of this genome's gene assignments is listed here.

## Reactions
* sn-Glycerol 3-phosphate <=> Glycerone phosphate. sn-Glycerol 3-phosphate + NAD+ <=> Glycerone phosphate + NADH + H+ (R00842, EC 1.1.1.94). Catalysed by glycerol-3-phosphate dehydrogenase (NAD(P)+): HYN04_12735.
* sn-Glycerol 3-phosphate <=> Glycerone phosphate. sn-Glycerol 3-phosphate + NADP+ <=> Glycerone phosphate + NADPH + H+ (R00844, EC 1.1.1.94). Catalysed by glycerol-3-phosphate dehydrogenase (NAD(P)+): HYN04_12735.
* sn-Glycerol 3-phosphate => 1-Acyl-sn-glycerol 3-phosphate. Acyl phosphate + sn-Glycerol 3-phosphate <=> 1-Acyl-sn-glycerol 3-phosphate + Orthophosphate (R12241, EC 2.3.1.275). Catalysed by acyl phosphate:glycerol-3-phosphate acyltransferase: plsY (HYN04_05170).
* CDP-diacylglycerol => Phosphatidylglycerophosphate. CDP-diacylglycerol + sn-Glycerol 3-phosphate <=> CMP + Phosphatidylglycerophosphate (R01801, EC 2.7.8.5). Catalysed by CDP-diacylglycerol---glycerol-3-phosphate 3-phosphatidyltransferase: pgsA (HYN04_10285).

Name of this pathway: Glycerophospholipid metabolism - Phenylobacterium parvum
KEGG pathway phb00564
Class: Metabolism > Lipid metabolism
